Organism: Jatropha curcas. Proteins placed by automatic annotation (unreviewed entries).

Sub-pathway: IMP from 5-formamido-1-(5-phospho-D-ribosyl)imidazole-4-carboxamide
Step 1 of 1: IMP cyclohydrolase (EC 3.5.4.10); phosphoribosylaminoimidazolecarboxamide formyltransferase (EC 2.1.2.3). Genes: JCGZ_25543 (A0A067JL44)
  IMP + H2O = 5-formamido-1-(5-phospho-D-ribosyl)imidazole-4-carboxamide [RHEA:18445]
  (6R)-10-formyltetrahydrofolate + 5-amino-1-(5-phospho-beta-D-ribosyl)imidazole-4-carboxamide = 5-formamido-1-(5-phospho-D-ribosyl)imidazole-4-carboxamide + (6S)-5,6,7,8-tetrahydrofolate [RHEA:22192]

Sub-pathway: N(1)-(5-phospho-D-ribosyl)glycinamide from 5-phospho-alpha-D-ribose 1-diphosphate
Step 1 of 2: amidophosphoribosyltransferase (EC 2.4.2.14). Genes: JCGZ_19632 (A0A067JUP5)
  5-phospho-beta-D-ribosylamine + L-glutamate + diphosphate = 5-phospho-alpha-D-ribose 1-diphosphate + L-glutamine + H2O [RHEA:14905]
Step 2 of 2: phosphoribosylamine--glycine ligase (EC 6.3.4.13). Genes: JCGZ_09093 (A0A067KTR1), JCGZ_00250 (A0A067L5E1)
  5-phospho-beta-D-ribosylamine + glycine + ATP = N(1)-(5-phospho-beta-D-ribosyl)glycinamide + ADP + phosphate + H(+) [RHEA:17453]

Sub-pathway: N(2)-formyl-N(1)-(5-phospho-D-ribosyl)glycinamide from N(1)-(5-phospho-D-ribosyl)glycinamide (10-formyl THF route)
Step 1 of 1: phosphoribosylglycinamide formyltransferase 1 (EC 2.1.2.2). Genes: JCGZ_00974 (A0A067KSY7)
  N(1)-(5-phospho-beta-D-ribosyl)glycinamide + (6R)-10-formyltetrahydrofolate = N(2)-formyl-N(1)-(5-phospho-beta-D-ribosyl)glycinamide + (6S)-5,6,7,8-tetrahydrofolate + H(+) [RHEA:15053]

Sub-pathway: 5-amino-1-(5-phospho-D-ribosyl)imidazole from N(2)-formyl-N(1)-(5-phospho-D-ribosyl)glycinamide
Step 1 of 2: phosphoribosylformylglycinamidine synthase (EC 6.3.5.3). Genes: JCGZ_01419 (A0A067LKQ0)
  N(2)-formyl-N(1)-(5-phospho-beta-D-ribosyl)glycinamide + L-glutamine + ATP + H2O = 2-formamido-N(1)-(5-O-phospho-beta-D-ribosyl)acetamidine + L-glutamate + ADP + phosphate + H(+) [RHEA:17129]
Step 2 of 2: phosphoribosylformylglycinamidine cyclo-ligase (EC 6.3.3.1). Genes: JCGZ_14002 (A0A067JWB5)
  2-formamido-N(1)-(5-O-phospho-beta-D-ribosyl)acetamidine + ATP = 5-amino-1-(5-phospho-beta-D-ribosyl)imidazole + ADP + phosphate + H(+) [RHEA:23032]

Sub-pathway: 5-amino-1-(5-phospho-D-ribosyl)imidazole-4-carboxylate from 5-amino-1-(5-phospho-D-ribosyl)imidazole (carboxylase route)
Step 1 of 1: phosphoribosylaminoimidazole carboxylase (EC 4.1.1.21). Genes: JCGZ_23523 (A0A067JUN0)
  5-amino-1-(5-phospho-D-ribosyl)imidazole-4-carboxylate + H(+) = 5-amino-1-(5-phospho-beta-D-ribosyl)imidazole + CO2 [RHEA:10792]

Sub-pathway: 5-amino-1-(5-phospho-D-ribosyl)imidazole-4-carboxamide from 5-amino-1-(5-phospho-D-ribosyl)imidazole-4-carboxylate
Step 1 of 2: phosphoribosylaminoimidazolesuccinocarboxamide synthase (EC 6.3.2.6). Genes: JCGZ_15851 (A0A067LBE9)
  5-amino-1-(5-phospho-D-ribosyl)imidazole-4-carboxylate + L-aspartate + ATP = (2S)-2-[5-amino-1-(5-phospho-beta-D-ribosyl)imidazole-4-carboxamido]succinate + ADP + phosphate + 2 H(+) [RHEA:22628]
Step 2 of 2: adenylosuccinate lyase (EC 4.3.2.2). Genes: JCGZ_01332 (A0A067L8V9)
  (2S)-2-[5-amino-1-(5-phospho-beta-D-ribosyl)imidazole-4-carboxamido]succinate = 5-amino-1-(5-phospho-beta-D-ribosyl)imidazole-4-carboxamide + fumarate [RHEA:23920]
  N(6)-(1,2-dicarboxyethyl)-AMP = fumarate + AMP [RHEA:16853]

Pathway: IMP biosynthesis via de novo pathway (purine metabolism) in Jatropha curcas.
